Organism: Eumeta japonica. Proteins placed by automatic annotation (unreviewed entries).

Member: fructose-bisphosphatase (EC 3.1.3.11). Genes: FBP1 (EVAR_92755_1, A0A4C1T086), FBP1 (EVAR_69116_1, A0A4C1T7S4)
  beta-D-fructose 1,6-bisphosphate + H2O = beta-D-fructose 6-phosphate + phosphate [RHEA:11064]
Member: triose-phosphate isomerase (EC 5.3.1.1). Genes: Tpi (EVAR_71966_1, A0A4C1SUD8)
  D-glyceraldehyde 3-phosphate = dihydroxyacetone phosphate [RHEA:18585]
Other members. Genes: G6PC (EVAR_89012_1, A0A4C1X825)

Pathway: gluconeogenesis (carbohydrate biosynthesis) in Eumeta japonica.
